One subsystem of EMBL GEMs Thermus arciformis CGMCC 1 6992, a genome-scale metabolic model of Thermus arciformis CGMCC 1 6992: 114 reactions and 90 genes.
The model file names no subsystems; reactions are grouped by the subsystem or pathway that their identifiers have in BiGG, VMH, KEGG or MetaCyc, so a group may be only a fragment of its pathway.

1. 4-aminobenzoate synthase, EC 4.1.3.38
   4-amino-4-deoxychorismate → 4-Aminobenzoate + H+ + Pyruvate  (cytosol)
   Genes: WP_093005866.1 or WP_093006652.1

2. Dihydropteroate synthase, EC 2.5.1.15
   4-Aminobenzoate + 6-hydroxymethyl-dihydropterin pyrophosphate → Dihydropteroate + Diphosphate  (cytosol)
   Genes: WP_093008695.1

3. Dihydrofolate synthase, EC 6.3.2.17
   ATP + Dihydropteroate + L-Glutamate → ADP + 7,8-Dihydrofolate + H+ + Phosphate  (cytosol)
   Genes: WP_093006469.1 or WP_093007778.1

4. Dihydrofolate reductase, EC 1.5.1.3
   7,8-Dihydrofolate + H+ + NADPH ⇌ NADP+ + 5,6,7,8-Tetrahydrofolate  (cytosol)

5. 1-deoxy-D-xylulose 5-phosphate synthase, EC 2.2.1.7
   Glyceraldehyde 3-phosphate + H+ + Pyruvate → CO2 + 1-deoxy-D-xylulose 5-phosphate  (cytosol)
   Genes: WP_093007832.1

6. 1-deoxy-D-xylulose reductoisomerase, EC 1.1.1.267
   1-deoxy-D-xylulose 5-phosphate + H+ + NADPH → 2-C-methyl-D-erythritol 4-phosphate + NADP+  (cytosol)
   Genes: WP_093005358.1

7. 2-C-methyl-D-erythritol 4-phosphate cytidylyltransferase, EC 2.7.7.60
   2-C-methyl-D-erythritol 4-phosphate + CTP + H+ → 4-(cytidine 5'-diphospho)-2-C-methyl-D-erythritol + Diphosphate  (cytosol)
   Genes: WP_093008009.1

8. 4-(cytidine 5'-diphospho)-2-C-methyl-D-erythritol kinase, EC 2.7.1.148
   4-(cytidine 5'-diphospho)-2-C-methyl-D-erythritol + ATP → 2-phospho-4-(cytidine 5'-diphospho)-2-C-methyl-D-erythritol + ADP + H+  (cytosol)
   Genes: WP_093008007.1

9. 2-C-methyl-D-erythritol 2,4-cyclodiphosphate synthase, EC 4.6.1.12
   2-phospho-4-(cytidine 5'-diphospho)-2-C-methyl-D-erythritol → 2-C-methyl-D-erythritol 2,4-cyclodiphosphate + CMP  (cytosol)
   Genes: WP_093007956.1

10. 2C-methyl-D-erythritol 2,4 cyclodiphosphate dehydratase
   2-C-methyl-D-erythritol 2,4-cyclodiphosphate + NADH → 1-hydroxy-2-methyl-2-(E)-butenyl 4-diphosphate + H2O + NAD+  (cytosol)
   Genes: WP_093005231.1

11. 1-hydroxy-2-methyl-2-(E)-butenyl 4-diphosphate reductase (dmpp), EC 1.17.1.2
   H+ + 1-hydroxy-2-methyl-2-(E)-butenyl 4-diphosphate + NADH → Dimethylallyl diphosphate + H2O + NAD+  (cytosol)
   Genes: WP_093008384.1 or WP_093008520.1

12. Dimethylallyltranstransferase, EC 2.5.1.1
   Dimethylallyl diphosphate + Isopentenyl diphosphate → Geranyl diphosphate + Diphosphate  (cytosol)
   Genes: WP_093004684.1 or WP_093008381.1

13. Geranyltranstransferase, EC 2.5.1.10
   Geranyl diphosphate + Isopentenyl diphosphate → Farnesyl diphosphate + Diphosphate  (cytosol)
   Genes: WP_093004684.1 or WP_093005033.1 or WP_093007488.1 or WP_093008381.1

14. Heme O synthase, EC 2.5.1.-
   Farnesyl diphosphate + H2O + Protoheme → Heme O + Diphosphate  (cytosol)
   Genes: WP_093005043.1

15. Octaprenyl pyrophosphate synthase, EC 2.5.1.90
   Farnesyl diphosphate + 5 Isopentenyl diphosphate → All-trans-Octaprenyl diphosphate + 5 Diphosphate  (cytosol)
   Genes: WP_093004684.1

16. 1,4-dihydroxy-2-naphthoate octaprenyltransferase
   1,4-Dihydroxy-2-naphthoate + All-trans-Octaprenyl diphosphate → 2-Demethylmenaquinone 8 + CO2 + H+ + Diphosphate  (cytosol)

17. S-adenosylmethione:2-demethylmenaquinone methyltransferase
   2-Demethylmenaquinone 8 + S-Adenosyl-L-methionine → S-Adenosyl-L-homocysteine + H+ + Menaquinone 8  (cytosol)
   Genes: WP_093006018.1 or WP_093008297.1 or WP_093008621.1

18. 1,4-dihydroxy-2-naphthoate octaprenyltransferase, EC 2.5.1.74
   1,4-Dihydroxy-2-naphthoate + H+ + All-trans-Octaprenyl diphosphate → 2-Demethylmenaquinol 8 + CO2 + Diphosphate  (cytosol)

19. S-adenosylmethione:2-demthylmenaquinole methyltransferase (menaquinone 8), EC 2.1.1.163
   2-Demethylmenaquinol 8 + S-Adenosyl-L-methionine → S-Adenosyl-L-homocysteine + H+ + Menaquinol 8  (cytosol)
   Genes: WP_093006018.1 or WP_093007155.1 or WP_093008619.1

20. Undecaprenyl diphosphate synthase, EC 2.5.1, 2.5.1.31, 2.5.1.
   Farnesyl diphosphate + 8 Isopentenyl diphosphate → 8 Diphosphate + Undecaprenyl diphosphate  (cytosol)
   Genes: WP_093005033.1

21. Isopentenyl-diphosphate D-isomerase, EC 5.3.3.2
   Isopentenyl diphosphate ⇌ Dimethylallyl diphosphate  (cytosol)
   Genes: WP_093007504.1

22. 1-hydroxy-2-methyl-2-(E)-butenyl 4-diphosphate reductase (ipdp), EC 1.17.1.2
   H+ + 1-hydroxy-2-methyl-2-(E)-butenyl 4-diphosphate + NADH → H2O + Isopentenyl diphosphate + NAD+  (cytosol)
   Genes: WP_093008384.1 or WP_093008520.1

23. Pyridoxine 5'-phosphate synthase
   1-deoxy-D-xylulose 5-phosphate + NAD+ + O-Phospho-4-hydroxy-L-threonine → CO2 + H+ + 2 H2O + NADH + Pyridoxine 5'-phosphate + Phosphate  (cytosol)

24. Pyridoxine 5'-phosphate oxidase, EC 1.4.3.5
   O2 + Pyridoxine 5'-phosphate → Hydrogen peroxide + Pyridoxal 5'-phosphate  (cytosol)
   Genes: WP_093004920.1

25. D-alanine transaminase
   D-Alanine + Pyridoxal 5'-phosphate → Pyridoxamine 5'-phosphate + Pyruvate  (cytosol)
   Genes: WP_093007524.1

26. Pyridoxamine 5'-phosphate oxidase, EC 1.4.3.5
   H2O + O2 + Pyridoxamine 5'-phosphate → Hydrogen peroxide + Ammonium + Pyridoxal 5'-phosphate  (cytosol)
   Genes: WP_093004920.1

27. Alanine transaminase
   L-Alanine + Pyridoxal 5'-phosphate → Pyridoxamine 5'-phosphate + Pyruvate  (cytosol)
   Genes: WP_093007524.1

28. Thiazole phosphate synthesis
   ATP + L-Cysteine + 1-deoxy-D-xylulose 5-phosphate + L-Tyrosine → 4-Methyl-5-(2-phosphoethyl)-thiazole + L-Alanine + AMP + CO2 + H+ + H2O + Diphosphate + 4-Hydroxy-benzyl alcohol  (cytosol)
   Genes: WP_093006803.1

29. Thiamine-phosphate diphosphorylase, EC 2.5.1.3
   2-Methyl-4-amino-5-hydroxymethylpyrimidine diphosphate + 4-Methyl-5-(2-phosphoethyl)-thiazole + H+ → Diphosphate + Thiamin monophosphate  (cytosol)
   Genes: WP_093006799.1 or WP_093006811.1

30. Thiamine-phosphate kinase, EC 2.7.4.16
   ATP + Thiamin monophosphate → ADP + Thiamine diphosphate  (cytosol)
   Genes: WP_093005694.1

31. Thiazole phosphate synthesis
   ATP + Dehydroglycine + 1-deoxy-D-xylulose 5-phosphate + H+ + IscS with bound sulfur + NADPH → 4-Methyl-5-(2-phosphoethyl)-thiazole + AMP + CO2 + 2 H2O + IscS sulfur acceptor protein + NADP+ + Diphosphate  (cytosol)

32. ISC Cysteine desulfuration
   L-Cysteine + IscS sulfur acceptor protein → L-Alanine + IscS with bound sulfur  (cytosol)
   Genes: WP_093008061.1

33. ISC [2Fe-2S] regeneration
   [2Fe-1S] desulfurated iron-sulfur cluster + IscS with bound sulfur + IscU scaffold protein → 4 H+ + IscS sulfur acceptor protein + IscU with bound [2Fe-2S] cluster  (cytosol)
   Genes: WP_093006710.1 and WP_093008061.1

34. ISC [2Fe-2S] Synthesis II
   FADH2 + 2 Fe2+ + 2 IscS with bound sulfur + IscU with bound [2Fe-2S] cluster → FAD + 6 H+ + 2 IscS sulfur acceptor protein + IscU with two bound [2Fe-2S] clusters  (cytosol)
   Genes: WP_093006710.1 and WP_093008061.1

35. ISC [4Fe-4S] Reduction
   FADH2 + 2 H+ + IscU with two bound [2Fe-2S] clusters → FAD + IscU with bound [4Fe-4S] cluster  (cytosol)
   Genes: WP_093006710.1 or (WP_093006710.1 and WP_093008061.1)

36. ISC [4Fe-4S] Transfer
   4 H+ + IscU with bound [4Fe-4S] cluster → [4Fe-4S] iron-sulfur cluster + IscU scaffold protein  (cytosol)
   Genes: WP_093006710.1 and WP_093008061.1

37. Lipoate synthase
   [4Fe-4S] iron-sulfur cluster + 2 S-Adenosyl-L-methionine + H+ + NAD+ + Octanoate (protein bound) → [2Fe-2S] iron-sulfur cluster + 2 5'-Deoxyadenosine + 2 Fe2+ + Lipoate (protein bound) + 2 L-Methionine + NADH  (cytosol)
   Genes: WP_093007123.1

38. Biotin synthase
   [2Fe-2S] iron-sulfur cluster + S-Adenosyl-L-methionine + Dethiobiotin → [2Fe-1S] desulfurated iron-sulfur cluster + Biotin + 5'-Deoxyadenosine + H+ + L-Methionine  (cytosol)

39. Biotin synthase, EC 2.8.1.6
   Dethiobiotin + 2 Sulfur ⇌ Biotin + Hydrogen sulfide  (cytosol)

40. 5'-deoxyadenosine nuclosidase
   5'-Deoxyadenosine + H2O → 5'-deoxyribose + Adenine  (cytosol)
   Genes: WP_093006908.1

41. Ferrochelatase, EC 4.99.1.1
   Fe2+ + Protoporphyrin → 2 H+ + Protoheme  (cytosol)

42. Sirohydrochlorin ferrochelatase, EC 4.99.1.4
   Fe2+ + Sirohydrochlorin → 3 H+ + Siroheme  (cytosol)
   Genes: WP_093006789.1 or WP_093006795.1

43. ISC [2Fe-2S] Transfer
   4 H+ + IscU with bound [2Fe-2S] cluster → [2Fe-2S] iron-sulfur cluster + IscU scaffold protein  (cytosol)
   Genes: WP_093006710.1 and WP_093008061.1

44. MoaD sulfuration (nadh, assumed)
   IscS with bound sulfur + MoaD Protein with bound AMP + NADH → AMP + IscS sulfur acceptor protein + MoaD Protein with thiocarboxylate + NAD+  (cytosol)

45. Molybdopterin synthase
   Cyclic pyranopterin monophosphate + Cu2+ + 2 MoaD Protein with thiocarboxylate → 5 H+ + 2 MoaD Protein with carboxylate + Molybdopterin  (cytosol)

46. Molybdopterin synthase sulfurylase
   ATP + H+ + MoaD Protein with carboxylate → MoaD Protein with bound AMP + Diphosphate  (cytosol)

47. Molybdopterin adenylyltransferase, EC 2.7.7.75
   ATP + H+ + Molybdopterin → Adenylated molybdopterin + Diphosphate  (cytosol)
   Genes: WP_093007950.1

48. Bis-molybdenum cofactor synthase
   Molybdenum cofactor + Adenylated molybdopterin → AMP + Bis-molybdenum cofactor + Cu2+  (cytosol)
   Genes: WP_093008283.1

49. Bis-molybdopterin guanine dinucleotide synthase (single GDP)
   Bis-molybdenum cofactor + GTP + H+ → Bis-molybdopterin mono-guanine dinucleotide + Diphosphate  (cytosol)
   Genes: WP_093007296.1 or WP_093008321.1

50. Bis-molybdopterin guanine dinucleotide synthase
   Bis-molybdopterin mono-guanine dinucleotide + GTP + H+ → Bis-molybdopterin guanine dinucleotide + Diphosphate  (cytosol)
   Genes: WP_093007296.1 or WP_093008321.1

51. Molybdenum cofactor synthase
   2 H+ + Molybdate + Adenylated molybdopterin → AMP + Cu2+ + H2O + Molybdenum cofactor  (cytosol)
   Genes: WP_093008283.1

52. 4-amino-2-methyl-5-phosphomethylpyrimidine synthetase
   5-amino-1-(5-phospho-D-ribosyl)imidazole + H2O + NAD+ → 4-Amino-2-methyl-5-phosphomethylpyrimidine + 2 Formate + 3 H+ + NADH  (cytosol)
   Genes: WP_093006807.1

53. Phosphomethylpyrimidine kinase, EC 2.7.4.7
   4-Amino-2-methyl-5-phosphomethylpyrimidine + ATP → 2-Methyl-4-amino-5-hydroxymethylpyrimidine diphosphate + ADP  (cytosol)
   Genes: WP_093006811.1

54. Aspartate 1-decarboxylase, EC 4.1.1.15
   L-Aspartate + H+ → Beta-Alanine + CO2  (cytosol)
   Genes: WP_093007457.1

55. Pantothenate synthase, EC 6.3.2.1
   Beta-Alanine + ATP + (R)-Pantoate → AMP + H+ + (R)-Pantothenate + Diphosphate  (cytosol)
   Genes: WP_093008440.1

56. Pantothenate kinase, EC 2.7.1.33
   ATP + (R)-Pantothenate → D-4'-Phosphopantothenate + ADP + H+  (cytosol)
   Genes: WP_093006391.1 or WP_093007683.1

57. L-aspartate oxidase, EC 1.5.99
   L-Aspartate + Fumarate → H+ + Iminoaspartate + Succinate  (cytosol)
   Genes: WP_093006825.1

58. Quinolinate synthase, EC 2.5.1.72
   Dihydroxyacetone phosphate + Iminoaspartate → 2 H2O + Phosphate + Quinolinate  (cytosol)
   Genes: WP_093006823.1

59. Nicotinate-nucleotide diphosphorylase (carboxylating), EC 2.4.2.19
   2 H+ + 5-Phospho-alpha-D-ribose 1-diphosphate + Quinolinate → CO2 + Nicotinate D-ribonucleotide + Diphosphate  (cytosol)
   Genes: WP_093006817.1

60. Cobinamide adenyltransferase, EC 2.5.1.17
   ATP + Cobinamide + H+ ⇌ Adenosyl cobinamide + Inorganic triphosphate  (cytosol)
   Genes: WP_038069818.1

61. Cob(I)alamin adenosyltransferase, EC 2.5.1.17
   ATP + Cob(I)alamin + H+ ⇌ Adenosylcobalamin + Inorganic triphosphate  (cytosol)
   Genes: WP_038069818.1

62. Cobinamide adenyltransferase
   ATP + Cobinamide + H2O → Adenosyl cobinamide + Phosphate + Diphosphate  (cytosol)
   Genes: WP_038069818.1

63. Cob(I)alamin adenosyltransferase, EC 2.5.1.17
   ATP + Cob(I)alamin + H2O → Adenosylcobalamin + Phosphate + Diphosphate  (cytosol)
   Genes: WP_038069818.1

64. Cyclic pyranopterin monophosphate synthase, EC 4.1.99.18
   GTP + H2O → Cyclic pyranopterin monophosphate + Diphosphate  (cytosol)
   Genes: WP_093008379.1 and WP_093008692.1

65. 3,4-Dihydroxy-2-butanone-4-phosphate synthase, EC 4.1.99.12
   D-Ribulose 5-phosphate → 3,4-dihydroxy-2-butanone 4-phosphate + Formate + H+  (cytosol)
   Genes: WP_093006283.1

66. Riboflavin synthase, EC 2.5.1.78
   4-(1-D-Ribitylamino)-5-aminouracil + 3,4-dihydroxy-2-butanone 4-phosphate → 6,7-Dimethyl-8-(1-D-ribityl)lumazine + 2 H2O + Phosphate  (cytosol)
   Genes: WP_093008657.1 or (WP_093006285.1 and WP_093008657.1)

67. Riboflavin synthase, EC 2.5.1.9
   2 6,7-Dimethyl-8-(1-D-ribityl)lumazine → 4-(1-D-Ribitylamino)-5-aminouracil + Riboflavin  (cytosol)
   Genes: WP_093006285.1 or WP_093008657.1 or (WP_093006285.1 and WP_093008657.1)

68. Riboflavin kinase, EC 2.7.1.26
   ATP + Riboflavin → ADP + FMN + H+  (cytosol)
   Genes: WP_093005748.1

69. FMN adenylyltransferase, EC 2.7.7.2
   ATP + FMN + H+ → FAD + Diphosphate  (cytosol)
   Genes: WP_093005748.1

70. FMN reductase, EC 1.5.1.42
   FMN + H+ + NADH → Reduced FMN + NAD+  (cytosol)
   Genes: WP_093005100.1

71. Dihydroneopterin aldolase reversible, EC 4.1.2.25
   Dihydroneopterin ⇌ 6-hydroxymethyl dihydropterin + Glycolaldehyde  (cytosol)
   Genes: WP_093005387.1

72. 6-hydroxymethyl-dihydropterin pyrophosphokinase, EC 2.7.6.3
   6-hydroxymethyl dihydropterin + ATP → 6-hydroxymethyl-dihydropterin pyrophosphate + AMP + H+  (cytosol)
   Genes: WP_093007617.1

73. Erythrose 4-phosphate dehydrogenase, EC 1.2.1.72
   D-Erythrose 4-phosphate + H2O + NAD+ ⇌ 4-Phospho-D-erythronate + 2 H+ + NADH  (cytosol)
   Genes: WP_093007380.1

74. Erythronate 4-phosphate (4per) dehydrogenase, EC 1.1.1.290
   4-Phospho-D-erythronate + NAD+ ⇌ H+ + NADH + 2-Oxo-3-hydroxy-4-phosphobutanoate  (cytosol)
   Genes: WP_093006729.1

75. O-Phospho-4-hydroxy-L-threonine:2-oxoglutarate aminotransferase, EC 2.6.1.52
   L-Glutamate + 2-Oxo-3-hydroxy-4-phosphobutanoate ⇌ 2-Oxoglutarate + O-Phospho-4-hydroxy-L-threonine  (cytosol)

76. FAD reductase, EC 1.5.1.45
   FAD + H+ + NADH → FADH2 + NAD+  (cytosol)
   Genes: WP_093006753.1

77. GDP diphosphokinase, EC 2.7.6.5
   ATP + GDP → AMP + H+ + Guanosine 3',5'-bis(diphosphate)  (cytosol)
   Genes: WP_093007089.1

78. Guanosine-3',5'-bis(diphosphate) 3'-diphosphatase, EC 3.1.7.2
   H2O + Guanosine 3',5'-bis(diphosphate) → GDP + Diphosphate  (cytosol)
   Genes: WP_093005079.1

79. GTP cyclohydrolase I, EC 3.5.4.16
   GTP + H2O → 2-Amino-4-hydroxy-6-(erythro-1,2,3-trihydroxypropyl)dihydropteridine triphosphate + Formate + H+  (cytosol)
   Genes: WP_093005168.1

80. GTP cyclohydrolase II (25drapp), EC 3.5.4.25
   GTP + 3 H2O → 2,5-Diamino-6-(ribosylamino)-4-(3H)-pyrimidinone 5'-phosphate + Formate + 2 H+ + Diphosphate  (cytosol)
   Genes: WP_093006283.1

81. Diaminohydroxyphosphoribosylaminopryrimidine deaminase (25drapp), EC 3.5.4.26
   2,5-Diamino-6-(ribosylamino)-4-(3H)-pyrimidinone 5'-phosphate + H+ + H2O → 5-Amino-6-(5'-phosphoribosylamino)uracil + Ammonium  (cytosol)
   Genes: WP_093006334.1

82. 5-amino-6-(5-phosphoribosylamino)uracil reductase, EC 1.1.1.193
   5-Amino-6-(5'-phosphoribosylamino)uracil + H+ + NADPH → 5-Amino-6-(5'-phosphoribitylamino)uracil + NADP+  (cytosol)
   Genes: WP_093006334.1

83. Pyrimidine phosphatase, EC 3.1.3.-
   5-Amino-6-(5'-phosphoribitylamino)uracil + H2O → 4-(1-D-Ribitylamino)-5-aminouracil + Phosphate  (cytosol)

84. GTP diphosphokinase, EC 2.7.6.5
   ATP + GTP → AMP + Guanosine 3'-diphosphate 5'-triphosphate + H+  (cytosol)
   Genes: WP_093007089.1

85. Guanosine 3'-diphosphate 5'-triphosphate 3'-diphosphatase, EC 3.1.7.2
   Guanosine 3'-diphosphate 5'-triphosphate + H2O → GTP + Diphosphate  (cytosol)
   Genes: WP_093005079.1

86. Hydroxymethylpyrimidine kinase (ATP), EC 2.7.1.49
   4-Amino-5-hydroxymethyl-2-methylpyrimidine + ATP → 4-Amino-2-methyl-5-phosphomethylpyrimidine + ADP + H+  (cytosol)
   Genes: WP_093006811.1

87. Isochorismate synthase, EC 5.4.4.2
   Chorismate ⇌ Isochorismate  (cytosol)

88. Lipoyl(octanoyl) transferase
   H+ + Octanoyl-ACP (n-C8:0ACP) → Acyl carrier protein + Octanoate (protein bound)  (cytosol)
   Genes: WP_093007125.1

89. 3-methyl-2-oxobutanoate hydroxymethyltransferase, EC 2.1.2.11
   3-Methyl-2-oxobutanoate + H2O + 5,10-Methylenetetrahydrofolate → 2-Dehydropantoate + 5,6,7,8-Tetrahydrofolate  (cytosol)
   Genes: WP_093008069.1

90. 2-dehydropantoate 2-reductase, EC 1.1.1.169
   2-Dehydropantoate + H+ + NADPH → NADP+ + (R)-Pantoate  (cytosol)
   Genes: WP_093005568.1

91. NAD diphosphatase, EC 3.6.1.9
   H2O + NAD+ → AMP + 2 H+ + NMN  (cytosol)
   Genes: WP_093005258.1

92. Nicotinamide-nucleotide adenylyltransferase, EC 2.7.7.18
   ATP + H+ + NMN → NAD+ + Diphosphate  (cytosol)
   Genes: WP_093008435.1

93. NAD synthase (nh3), EC 6.3.1.5
   ATP + Deamino-NAD+ + Ammonium → AMP + H+ + NAD+ + Diphosphate  (cytosol)
   Genes: WP_093005318.1 or (WP_093005012.1 and WP_093005014.1)

94. Nicotinamidase, EC 3.5.1.19
   H2O + Nicotinamide → Nicotinate + Ammonium  (cytosol)
   Genes: WP_093008651.1

95. Nicotinic acid mononucleotide pyrophosphorylase, EC 6.3.4.21
   ATP + H2O + Nicotinate + 5-Phospho-alpha-D-ribose 1-diphosphate → ADP + Nicotinate D-ribonucleotide + Phosphate + Diphosphate  (cytosol)
   Genes: WP_093007437.1

96. Phosphopantothenoylcysteine decarboxylase, EC 4.1.1.36
   N-((R)-4-Phosphopantothenoyl)-L-cysteine + H+ → CO2 + Pantetheine 4'-phosphate  (cytosol)
   Genes: WP_093004719.1

97. Pantetheine-phosphate adenylyltransferase, EC 2.7.7.3
   ATP + H+ + Pantetheine 4'-phosphate → Dephospho-CoA + Diphosphate  (cytosol)
   Genes: WP_093008462.1

98. Dephospho-CoA kinase, EC 2.7.1.24
   ATP + Dephospho-CoA → ADP + CoA + H+  (cytosol)
   Genes: WP_093006225.1

99. O-succinylbenzoate-CoA synthase, EC 4.2.1.113
   2-Succinyl-6-hydroxy-2,4-cyclohexadiene-1-carboxylate → H2O + O-Succinylbenzoate  (cytosol)
   Genes: WP_093006082.1

100. O-succinylbenzoate-CoA ligase, EC 6.2.1.26
   ATP + CoA + O-Succinylbenzoate → AMP + Diphosphate + O-Succinylbenzoyl-CoA  (cytosol)
   Genes: WP_093006299.1

101. 1,4-dihydroxy-2-napthoyl-CoA synthase
   H+ + O-Succinylbenzoyl-CoA → 1,4-dihydroxy-2-napthoyl-CoA + H2O  (cytosol)

102. 1,4-dihydroxy-2-napthoyl-CoA thioesterase
   1,4-dihydroxy-2-napthoyl-CoA + H2O → CoA + 1,4-Dihydroxy-2-naphthoate + H+  (cytosol)
   Genes: WP_093006235.1

103. Tyrosine lyase, EC 4.1.99.19
   S-Adenosyl-L-methionine + NADPH + L-Tyrosine → P-Cresol + 5'-Deoxyadenosine + Dehydroglycine + H+ + L-Methionine + NADP+  (cytosol)
   Genes: WP_093006803.1

104. Oxygen Independent coproporphyrinogen-III oxidase, EC 1.3.99.22
   2 S-Adenosyl-L-methionine + Coproporphyrinogen III → 2 CO2 + 2 5'-Deoxyadenosine + 2 L-Methionine + Protoporphyrinogen IX  (cytosol)
   Genes: WP_093004792.1

105. Protoporphyrinogen oxidase (aerobic), EC 1.3.3.4
   1.5 O2 + Protoporphyrinogen IX → 3 H2O + Protoporphyrin  (cytosol)
   Genes: WP_093005310.1 or WP_093005960.1

106. Glutamate-1-semialdehyde aminotransferase, EC 5.4.3.8
   L-Glutamate 1-semialdehyde ⇌ 5-Amino-4-oxopentanoate  (cytosol)
   Genes: WP_093008470.1

107. Porphobilinogen synthase, EC 4.2.1.24
   2 5-Amino-4-oxopentanoate → H+ + 2 H2O + Porphobilinogen  (cytosol)
   Genes: WP_093004830.1

108. Hydroxymethylbilane synthase, EC 4.3.1.8
   H2O + 4 Porphobilinogen → Hydroxymethylbilane + 4 Ammonium  (cytosol)
   Genes: WP_093007782.1

109. Uroporphyrinogen-III synthase, EC 4.2.1.75
   Hydroxymethylbilane → H2O + Uroporphyrinogen III  (cytosol)

110. Uroporphyrinogen methyltransferase, EC 2.1.1.107
   2 S-Adenosyl-L-methionine + Uroporphyrinogen III → 2 S-Adenosyl-L-homocysteine + Dihydrosirohydrochlorin + H+  (cytosol)
   Genes: WP_093006789.1 or WP_093006795.1

111. Sirohydrochlorin dehydrogenase (NAD), EC 1.3.1.76
   Dihydrosirohydrochlorin + NAD+ → H+ + NADH + Sirohydrochlorin  (cytosol)
   Genes: WP_093006789.1 or WP_093006795.1

112. Uroporphyrinogen decarboxylase (uroporphyrinogen III), EC 4.1.1.37
   4 H+ + Uroporphyrinogen III → 4 CO2 + Coproporphyrinogen III  (cytosol)
   Genes: WP_093005314.1

113. Glutamyl-tRNA reductase, EC 1.2.1.70
   L-Glutamyl-tRNA(Glu) + H+ + NADPH → L-Glutamate 1-semialdehyde + NADP+ + TRNA (Glu)  (cytosol)
   Genes: WP_093004761.1

114. Glutamyl-tRNA synthetase, EC 6.1.1.24
   ATP + L-Glutamate + TRNA (Glu) → AMP + L-Glutamyl-tRNA(Glu) + Diphosphate  (cytosol)
   Genes: WP_093005966.1

Genes: WP_093006908.1, WP_093005866.1, WP_093006652.1, WP_093007524.1, WP_093006018.1, WP_093007155.1, WP_093008619.1, WP_093008297.1, WP_093008621.1, WP_093006807.1, WP_093006334.1, WP_093007457.1, WP_093006825.1, WP_093008283.1, WP_093007296.1, WP_093008321.1, WP_038069818.1, WP_093008007.1, WP_093008379.1, WP_093008692.1, WP_093004792.1, WP_093006283.1, WP_093006469.1, WP_093007778.1, WP_093006235.1, WP_093005387.1, WP_093008695.1, WP_093004684.1, WP_093008381.1, WP_093008384.1, WP_093008520.1, WP_093006225.1, WP_093005568.1, WP_093005358.1, WP_093007832.1, WP_093007380.1, WP_093006753.1, WP_093005748.1, WP_093005100.1, WP_093008470.1, WP_093007089.1, WP_093005079.1, WP_093004761.1, WP_093005966.1, WP_093005033.1, WP_093007488.1, WP_093005168.1, WP_093005043.1, WP_093007782.1, WP_093006811.1, WP_093007617.1, WP_093006710.1, WP_093008061.1, WP_093007504.1, WP_093007125.1, WP_093007123.1, WP_093005231.1, WP_093007956.1, WP_093008009.1, WP_093008069.1, WP_093007950.1, WP_093005258.1, WP_093005318.1, WP_093005012.1, WP_093005014.1, WP_093007437.1, WP_093008435.1, WP_093008651.1, WP_093006817.1, WP_093008440.1, WP_093004920.1, WP_093006729.1, WP_093006391.1, WP_093007683.1, WP_093004830.1, WP_093004719.1, WP_093005310.1, WP_093005960.1, WP_093008462.1, WP_093006823.1, WP_093008657.1, WP_093006285.1, WP_093006789.1, WP_093006795.1, WP_093006299.1, WP_093006082.1, WP_093006803.1, WP_093005694.1, WP_093006799.1, WP_093005314.1

Subsystem: Cofactor and Prosthetic Group Biosynthesis